Chlorocyclohexane and chlorobenzene degradation in Sutterella megalosphaeroides
Subsystem of 2259134.3 (emmamglass/Bacterial_Pathogens_GENRE_Database), a genome-scale metabolic model of Sutterella megalosphaeroides. It holds 10 reactions and 4 genes.
The model file names no subsystems; reactions are grouped by the subsystem or pathway that their identifiers have in BiGG, VMH, KEGG or MetaCyc, so a group may be only a fragment of its pathway.
The model names genes by KEGG entries, such as lgl:AO203_08880. These are probably homologs, not this organism's own genes.

1. 4-carboxymethylenebut-2-en-4-olide lactonohydrolase (rxn38509_c), EC 3.1.1.45
   trans-4-Carboxymethylenebut-2-en-4-olide + H2O <-> Maleylacetate + H+  (cytosol)
   Genes: lgl:AO203_08880

2. 4-Carboxymethylenebut-2-en-4-olide lactonohydrolase (rxn38059_c), EC 3.1.1.45
   4-Carboxymethylenebut-2-en-4-olide + H2O <-> H+ + Maleylacetate  (cytosol)
   Genes: lgl:AO203_08880

3. 4-carboxymethylenebut-2-en-4-olide lactonohydrolase (rxn04650_c), EC 3.1.1.45
   2,5-Dichloro-carboxymethylenebut-2-en-4-olide + H2O -> 2,5-Dichloro-4-oxohex-2-enedioate + H+  (cytosol)
   Genes: lgl:AO203_08880

4. 2,3,5-trichlorodienelactone lactonohydrolase (rxn15998_c), EC 3.1.1.45
   2,3,5-Trichlorodienelactone + H2O -> 2,3,5-Trichloromaleylacetate + H+  (cytosol)
   Genes: lgl:AO203_08880

5. Protoanemonin lactonohydrolase (rxn03800_c), EC 3.1.1.45
   Protoanemonin + H2O <-> cis-Acetylacrylate + H+  (cytosol)
   Genes: lgl:AO203_08880

6. Chloroacetic acid halidohydrolase (rxn03599_c), EC 3.8.1.2, 3.8.1.3
   Chloroacetic acid + H2O <-> Cl- + H+ + Glycolate  (cytosol)
   Genes: sutt:SUTMEG_02510 or mhey:H2LOC_016615

7. LINB2-RXN (rxn20041_c), EC 3.8.1.5
   2,4,5-Trichloro-2,5-cyclohexadiene-1-ol + H2O <-> 2,5-Dichloro-2,5-cyclohexadiene-1,4-diol + H+ + Cl-  (cytosol)
   Genes: dia:Dtpsy_1592

8. 1,3,4,6-Tetrachloro-1,4-cyclohexadiene chlorohydrolase (rxn20040_c), EC 3.8.1.5
   1,3,4,6-Tetrachloro-1,4-cyclohexadiene + H2O <-> H+ + Cl- + 2,4,5-Trichloro-2,5-cyclohexadiene-1-ol  (cytosol)
   Genes: dia:Dtpsy_1592

9. beta-hexachlorocyclohexane halidohydrolase (rxn07484_c), EC 3.8.1.5
   beta-BHC + H2O <-> beta-2,3,4,5,6-Pentachlorocyclohexanol + H+ + Cl-  (cytosol)
   Genes: dia:Dtpsy_1592

10. beta-2,3,4,5,6-Pentachlorocyclohexanol halidohydrolase (rxn07485_c), EC 3.8.1.5
   H2O + beta-2,3,4,5,6-Pentachlorocyclohexanol <-> beta-2,3,5,6-Tetrachloro-1,4-cyclohexanediol + H+ + Cl-  (cytosol)
   Genes: dia:Dtpsy_1592

Genes: lgl:AO203_08880, sutt:SUTMEG_02510, mhey:H2LOC_016615, dia:Dtpsy_1592